Organism: Saccharum spontaneum
Source: WildsugarcaneCyc enzyme list, placed on PMN pathways by enzyme name (computationally predicted pathway/genome database)

Reaction steps:
1. 4 H2O + GTP => 3 H+ + 2 phosphate + 2,5-diamino-6-(5-phospho-D-ribosylamino)pyrimidin-4(3H)-one + formate (EC 3.5.4.25)
   enzyme: GTP cyclohydrolase II, encoded by SSPON.04G0010000-1P, SSPON.04G0010000-2D, SSPON.04G0010000-2P, SSPON.06G0000290-1A, SSPON.06G0000290-2B, SSPON.04G0010000-1A
2. H+ + H2O + 2,5-diamino-6-(5-phospho-D-ribosylamino)pyrimidin-4(3H)-one => 5-amino-6-(5-phospho-D-ribosylamino)uracil + ammonium (EC 3.5.4.26)
   enzyme: diaminohydroxyphosphoribosylaminopyrimidine deaminase, encoded by SSPON.04G0011520-3C, SSPON.04G0011520-4D, SSPON.01G0001020-1P, SSPON.01G0001020-4D, SSPON.01G0001040-4D, SSPON.01G0001020-2B, SSPON.01G0001040-2B, SSPON.01G0001020-3C, SSPON.01G0001040-3C, SSPON.06G0014170-1A, SSPON.01G0001020-1A, SSPON.01G0001040-1A, SSPON.04G0011520-1A, SSPON.04G0011520-2B
3. 5-amino-6-(5-phospho-D-ribosylamino)uracil + NADPH + H+ => 5-amino-6-(5-phospho-D-ribitylamino)uracil + NADP+ (EC 1.1.1.193)
   no enzyme is linked to this step in the database
4. 5-amino-6-(5-phospho-D-ribitylamino)uracil + H2O => 5-amino-6-(D-ribitylamino)uracil + phosphate (EC 3.1.3.104)
   enzyme: 5-amino-6-(5-phospho-D-ribitylamino)uracil phosphatase, encoded by SSPON.05G0005560-1A, SSPON.05G0005560-2B, SSPON.02G0018630-1A, SSPON.07G0012100-1A, SSPON.05G0005560-3C, SSPON.07G0012100-2B, SSPON.07G0012100-3C, SSPON.02G0018630-2B, SSPON.07G0012100-1T, SSPON.07G0012100-4D, SSPON.06G0008450-1A, SSPON.02G0018630-3C, SSPON.02G0018630-4D
5. D-ribulose 5-phosphate => H+ + formate + 1-deoxy-L-glycero-tetrulose 4-phosphate (EC 4.1.99.12)
   enzyme: 3,4-dihydroxy-2-butanone-4-phosphate synthase, encoded by SSPON.04G0010000-1P, SSPON.04G0010000-2D, SSPON.04G0010000-1A
6. 5-amino-6-(D-ribitylamino)uracil + 1-deoxy-L-glycero-tetrulose 4-phosphate => H+ + 6,7-dimethyl-8-(1-D-ribityl)lumazine + phosphate + 2 H2O (EC 2.5.1.78)
   enzyme: 6,7-dimethyl-8-ribityllumazine synthase, encoded by SSPON.05G0036910-1D, SSPON.05G0036910-1P
   follows step 4
7. H+ + 2 6,7-dimethyl-8-(1-D-ribityl)lumazine => 5-amino-6-(D-ribitylamino)uracil + riboflavin (EC 2.5.1.9)
   enzyme: riboflavin synthase, encoded by SSPON.02G0028130-4D, SSPON.02G0028130-1A, SSPON.02G0028130-2B, SSPON.02G0028130-3C
8. ATP + riboflavin => FMN + ADP + H+ (EC 2.7.1.26)
   enzyme: riboflavin kinase, encoded by SSPON.01G0016730-3C, SSPON.01G0016730-4D, SSPON.01G0001480-2B, SSPON.03G0031080-1B, SSPON.01G0016730-2B, SSPON.01G0043650-1B, SSPON.01G0001480-3C, SSPON.03G0031080-2C, SSPON.01G0001480-1A, SSPON.06G0014420-3C, SSPON.01G0016730-1A
9. FMN + ATP + H+ <=> FAD + diphosphate (EC 2.7.7.2)
   enzyme: FMN adenylyltransferase, encoded by SSPON.01G0030310-1A, SSPON.01G0030430-1A, SSPON.03G0017300-1A, SSPON.03G0017310-1A, SSPON.01G0030430-2D, SSPON.03G0017300-2B, SSPON.03G0017310-2B, SSPON.01G0030310-2B, SSPON.03G0017310-3C, SSPON.03G0017300-3D, SSPON.03G0017310-4D

Genes (61): SSPON.04G0010000-1P, SSPON.04G0010000-2D, SSPON.04G0010000-2P, SSPON.06G0000290-1A, SSPON.06G0000290-2B, SSPON.04G0010000-1A, SSPON.04G0011520-3C, SSPON.04G0011520-4D, SSPON.01G0001020-1P, SSPON.01G0001020-4D, SSPON.01G0001040-4D, SSPON.01G0001020-2B, SSPON.01G0001040-2B, SSPON.01G0001020-3C, SSPON.01G0001040-3C, SSPON.06G0014170-1A, SSPON.01G0001020-1A, SSPON.01G0001040-1A, SSPON.04G0011520-1A, SSPON.04G0011520-2B, SSPON.05G0005560-1A, SSPON.05G0005560-2B, SSPON.02G0018630-1A, SSPON.07G0012100-1A, SSPON.05G0005560-3C, SSPON.07G0012100-2B, SSPON.07G0012100-3C, SSPON.02G0018630-2B, SSPON.07G0012100-1T, SSPON.07G0012100-4D, SSPON.06G0008450-1A, SSPON.02G0018630-3C, SSPON.02G0018630-4D, SSPON.05G0036910-1D, SSPON.05G0036910-1P, SSPON.02G0028130-4D, SSPON.02G0028130-1A, SSPON.02G0028130-2B, SSPON.02G0028130-3C, SSPON.01G0016730-3C, SSPON.01G0016730-4D, SSPON.01G0001480-2B, SSPON.03G0031080-1B, SSPON.01G0016730-2B, SSPON.01G0043650-1B, SSPON.01G0001480-3C, SSPON.03G0031080-2C, SSPON.01G0001480-1A, SSPON.06G0014420-3C, SSPON.01G0016730-1A, SSPON.01G0030310-1A, SSPON.01G0030430-1A, SSPON.03G0017300-1A, SSPON.03G0017310-1A, SSPON.01G0030430-2D, SSPON.03G0017300-2B, SSPON.03G0017310-2B, SSPON.01G0030310-2B, SSPON.03G0017310-3C, SSPON.03G0017300-3D, SSPON.03G0017310-4D

Pathway name: flavin biosynthesis I (bacteria and plants)

Identifier: RIBOSYN2-PWY
Synonyms: riboflavin, FMN and FAD biosynthesis; vitamin B2 biosynthesis
Pathway class: Flavin Biosynthesis
Evidence in the reference record: experimental

Summary (from the reference record of this pathway):
General background: Riboflavin (vitamin B2) is produced exclusively in microorganisms and plants and has to be taken up by humans through their diet. In addition, a large amount of riboflavin is manufactured biotechnically to satisfy the need for this vitamin in human and animal nutrition and as a food colorant [PMID 16010344]. Riboflavin is the precursor for the flavocoenzymes FMN and FAD which constitute essential cofactors in crucial life processes in all organisms such as electron transport, photosynthesis, fatty acid oxidation and vitamin metabolism [PMID 16183635]. About the pathway: The biosynthesis of riboflavin is fed by two branches and is built from one molecule of GTP and two molecules of ribulose 5-phosphate. The first committed step in the pathway is catalyzed by GTP cyclohydrolase II which is a bifunctional enzyme also expressing 3,4-dihydroxy-2-butanone 4-phosphate synthase activity. Therefore the enzyme catalyzes the first steps in both branches, i.e. the formation of the pyrimidine and of the carbohydrate from GTP and ribulose-5-phosphate, respectively [PMID 7642114] [PMID 10783978]. The deamination of the reaction product 2,5-diamino-6-ribosylamino-4(3H)-pyrimidinone 5'-phosphate to form 5-amino-6-ribosylamino-2,4(1H,3H)-pyrimidinedione 5'-phosphate is carried out by diaminohydroxyphosphoribosylaminopyrimidine deaminase which activity has been demonstrated in Arabidopsis thaliana [PMID 15208317]. The further metabolization to 5-amino-6-ribitylamino-2,4(1H,3H)-pyrimidinedione occurs by the consecutive action of a reductase and a phosphatase which both have not yet been identified in Arabidopsis. The condensation of that pyrimidine derivative with 3,4-dihydroxy-2-butanone-4-phosphate (from the ribulose 5-phosphate branch) to afford 6,7-dimethyl-8-ribityllumazine is carried out by 6,7-dimethyl-8-ribityllumazine (DMRL) synthase [PMID 10419541], an enzyme with a complex structure of 60 identical 16.5-kDa subunits [PMID 10595538]. The following dismutation of 6,7-dimethyl-8-ribityllumazine to form riboflavin is catalyzed by riboflavin synthase. The dismutation side-product 5-amino-6-ribitylamino-2,4(1H,3H)-pyrimidinedione is than recycled and fed back to the riboflavin biosynthetic route [PMID 15927885]. Beyond the scope of riboflavin biosynthesis the formation of the flavocoenzymes FMN and FAD is catalyzed by two phosphotransferases, i.e. riboflavin kinase and FMN adenylyltransferase, respectively. The former enzyme has been identified and characterized in Arabidopsis actually demonstrating the bifunctional nature of the enzyme as riboflavin synthase/FMN hydrolase [PMID 16183635].
